3-deoxy-D-manno-octulosonate biosynthesis in Rufibacter hautae

Class: Carbohydrate biosynthesis. Proteins placed by automatic annotation (unreviewed entries).

Sub-pathway: 3-deoxy-D-manno-octulosonate from D-ribulose 5-phosphate
Step 2 of 3: 3-deoxy-8-phosphooctulonate synthase (EC 2.5.1.55). Genes: kdsA (FOA19_14895, A0A5B6TDH5)
  D-arabinose 5-phosphate + phosphoenolpyruvate + H2O = 3-deoxy-alpha-D-manno-2-octulosonate-8-phosphate + phosphate [RHEA:14053]
